RNA biosynthesis > RNA polymerase II-dependent transcription > transcription elongation > PAF1C transcription initiation and elongation complex > component ELF7/PAF1
Spirodela polyrhiza, MapMan bin assignment (PLAZA 5.0)

Identifier: 15.3.5.1.1
Parent bin: RNA biosynthesis > RNA polymerase II-dependent transcription > transcription elongation > PAF1C transcription initiation and elongation complex

Genes assigned to this bin (1):
- Spipo4G0047700
